EMBL GEMs Gemmobacter megaterium DSM 26375: Purine and Pyrimidine Biosynthesis
Organism: Gemmobacter megaterium DSM 26375
20 reactions and 22 genes.
The model file names no subsystems; reactions are grouped by the subsystem or pathway that their identifiers have in BiGG, VMH, KEGG or MetaCyc, so a group may be only a fragment of its pathway.

1. Adenylosuccinate synthase, EC 6.3.4.4
   L-Aspartate + GTP + IMP → N6-(1,2-Dicarboxyethyl)-AMP + GDP + 2 H+ + Phosphate  (cytosol)
   Genes: WP_076534232.1

2. Adenylsuccinate lyase, EC 4.3.2.2
   N6-(1,2-Dicarboxyethyl)-AMP ⇌ AMP + Fumarate  (cytosol)
   Genes: WP_076528367.1

3. Adenylosuccinate lyase, EC 4.3.2.2
   (S)-2-[5-Amino-1-(5-phospho-D-ribosyl)imidazole-4-carboxamido]succinate ⇌ 5-Amino-1-(5-Phospho-D-ribosyl)imidazole-4-carboxamide + Fumarate  (cytosol)
   Genes: WP_076528367.1

4. Phosphoribosylaminoimidazolecarboxamide formyltransferase, EC 2.1.2.3
   10-Formyltetrahydrofolate + 5-Amino-1-(5-Phospho-D-ribosyl)imidazole-4-carboxamide ⇌ 5-Formamido-1-(5-phospho-D-ribosyl)imidazole-4-carboxamide + 5,6,7,8-Tetrahydrofolate  (cytosol)
   Genes: WP_076532451.1

5. IMP cyclohydrolase, EC 3.5.4.10
   H2O + IMP ⇌ 5-Formamido-1-(5-phospho-D-ribosyl)imidazole-4-carboxamide  (cytosol)
   Genes: WP_076532451.1

6. Phosphoribosylglycinamide formyltransferase, EC 2.1.2.2
   10-Formyltetrahydrofolate + N1-(5-Phospho-D-ribosyl)glycinamide ⇌ N2-Formyl-N1-(5-phospho-D-ribosyl)glycinamide + H+ + 5,6,7,8-Tetrahydrofolate  (cytosol)
   Genes: WP_076528401.1

7. Phosphoribosylformylglycinamidine synthase, EC 6.3.5.3
   ATP + N2-Formyl-N1-(5-phospho-D-ribosyl)glycinamide + L-Glutamine + H2O → ADP + 2-(Formamido)-N1-(5-phospho-D-ribosyl)acetamidine + L-Glutamate + H+ + Phosphate  (cytosol)
   Genes: WP_076529666.1

8. Phosphoribosylaminoimidazole synthase, EC 6.3.3.1
   ATP + 2-(Formamido)-N1-(5-phospho-D-ribosyl)acetamidine → ADP + 5-amino-1-(5-phospho-D-ribosyl)imidazole + 2 H+ + Phosphate  (cytosol)
   Genes: WP_076529189.1

9. Aspartate carbamoyltransferase, EC 2.1.3.2
   L-Aspartate + Carbamoyl phosphate → N-Carbamoyl-L-aspartate + H+ + Phosphate  (cytosol)
   Genes: WP_076533092.1

10. Dihydroorotase, EC 3.5.2.3
   (S)-Dihydroorotate + H2O ⇌ N-Carbamoyl-L-aspartate + H+  (cytosol)
   Genes: WP_076527826.1 or WP_076533086.1

11. CTP synthase (glutamine), EC 6.3.4.2
   ATP + L-Glutamine + H2O + UTP → ADP + CTP + L-Glutamate + 2 H+ + Phosphate  (cytosol)
   Genes: WP_076534228.1

12. Dihydoorotic acid dehydrogenase  irreversible, EC 1.3.99.11
   (S)-Dihydroorotate + O2 → Hydrogen peroxide + Orotate  (cytosol)
   Genes: WP_076529517.1

13. Orotate phosphoribosyltransferase, EC 2.4.2.10
   Orotidine 5'-phosphate + Diphosphate ⇌ Orotate + 5-Phospho-alpha-D-ribose 1-diphosphate  (cytosol)
   Genes: WP_076528745.1

14. Glutamine phosphoribosyldiphosphate amidotransferase, EC 2.4.2.14
   L-Glutamine + H2O + 5-Phospho-alpha-D-ribose 1-diphosphate → L-Glutamate + Diphosphate + 5-Phospho-beta-D-ribosylamine  (cytosol)
   Genes: WP_076528250.1

15. Phosphoribosylglycinamide synthase, EC 6.3.4.13
   ATP + Glycine + 5-Phospho-beta-D-ribosylamine ⇌ ADP + N1-(5-Phospho-D-ribosyl)glycinamide + H+ + Phosphate  (cytosol)
   Genes: WP_076529189.1 or WP_076532285.1

16. IMP dehydrogenase, EC 1.1.1.205
   H2O + IMP + NAD+ → H+ + NADH + Xanthosine 5'-phosphate  (cytosol)
   Genes: WP_076527577.1 or WP_076528058.1

17. GMP synthase, EC 6.3.5.2
   ATP + Ammonium + Xanthosine 5'-phosphate → AMP + GMP + 2 H+ + Diphosphate  (cytosol)
   Genes: WP_076528056.1

18. GMP synthase, EC 6.3.5.2
   ATP + L-Glutamine + H2O + Xanthosine 5'-phosphate → AMP + L-Glutamate + GMP + 2 H+ + Diphosphate  (cytosol)
   Genes: WP_076527731.1 or WP_076528056.1 or WP_076529365.1

19. Orotidine-5'-phosphate decarboxylase, EC 4.1.1.23
   H+ + Orotidine 5'-phosphate → CO2 + UMP  (cytosol)
   Genes: WP_076532932.1

20. Phosphoribosylaminoimidazolesuccinocarboxamide synthase, EC 6.3.2.6
   5-amino-1-(5-phospho-D-ribosyl)imidazole-4-carboxylate + L-Aspartate + ATP → (S)-2-[5-Amino-1-(5-phospho-D-ribosyl)imidazole-4-carboxamido]succinate + ADP + H+ + Phosphate  (cytosol)
   Genes: WP_076527987.1 or WP_076528804.1